Organism: Duganella callida. Proteins placed by automatic annotation (unreviewed entries).

Sub-pathway: 7,8-diaminononanoate from 8-amino-7-oxononanoate (SAM route)
Step 1 of 1: adenosylmethionine--8-amino-7-oxononanoate transaminase (EC 2.6.1.62). Genes: bioA (E4L98_10190, A0A4Y9SLP3)
  (8S)-8-amino-7-oxononanoate + S-adenosyl-L-methionine = S-adenosyl-4-methylsulfanyl-2-oxobutanoate + (7R,8S)-7,8-diammoniononanoate [RHEA:16861]

Sub-pathway: biotin from 7,8-diaminononanoate
Step 1 of 2: dethiobiotin synthase (EC 6.3.3.3). Genes: bioD (E4L98_10200, A0A4Y9SND1)
  (7R,8S)-7,8-diammoniononanoate + CO2 + ATP = (4R,5S)-dethiobiotin + ADP + phosphate + 3 H(+) [RHEA:15805]
Step 2 of 2: biotin synthase (EC 2.8.1.6). Genes: bioB (E4L98_10205, A0A4Y9SL97)
  (4R,5S)-dethiobiotin + (sulfur carrier)-SH + 2 reduced [2Fe-2S]-[ferredoxin] + 2 S-adenosyl-L-methionine = (sulfur carrier)-H + biotin + 2 5'-deoxyadenosine + 2 L-methionine + 2 oxidized [2Fe-2S]-[ferredoxin] [RHEA:22060]

Not placed at a step:
Member: malonyl-[acyl-carrier protein] O-methyltransferase (EC 2.1.1.197). Genes: bioC (E4L98_09660, A0A4Y9SPC1)
  malonyl-[ACP] + S-adenosyl-L-methionine = malonyl-[ACP] methyl ester + S-adenosyl-L-homocysteine [RHEA:17105]
Member: 8-amino-7-oxononanoate synthase (EC 2.3.1.47). Genes: bioF (E4L98_10195, A0A4Y9SHP7)
  6-carboxyhexanoyl-[ACP] + L-alanine + H(+) = (8S)-8-amino-7-oxononanoate + holo-[ACP] + CO2 [RHEA:42288]

Pathway: biotin biosynthesis (cofactor biosynthesis) in Duganella callida.
